L-histidine biosynthesis in Lichenicoccus roseus

Class: Amino-acid biosynthesis. Proteins placed by automatic annotation (unreviewed entries).

Sub-pathway: L-histidine from 5-phospho-alpha-D-ribose 1-diphosphate
Step 1 of 9: ATP phosphoribosyltransferase (EC 2.4.2.17). Genes: hisG (FE263_09265, A0A5R9JDQ9)
  1-(5-phospho-beta-D-ribosyl)-ATP + diphosphate = 5-phospho-alpha-D-ribose 1-diphosphate + ATP [RHEA:18473]
Step 2 of 9: phosphoribosyl-ATP diphosphatase (EC 3.6.1.31). Genes: hisE (FE263_07180, A0A5R9JFZ2)
  1-(5-phospho-beta-D-ribosyl)-ATP + H2O = 1-(5-phospho-beta-D-ribosyl)-5'-AMP + diphosphate + H(+) [RHEA:22828]
Step 3 of 9: phosphoribosyl-AMP cyclohydrolase (EC 3.5.4.19); phosphoribosyl-ATP diphosphatase (EC 3.6.1.31). Genes: hisI (FE263_10485, A0A5R9J4D6)
  1-(5-phospho-beta-D-ribosyl)-5'-AMP + H2O = 1-(5-phospho-beta-D-ribosyl)-5-[(5-phospho-beta-D-ribosylamino)methylideneamino]imidazole-4-carboxamide [RHEA:20049]
  1-(5-phospho-beta-D-ribosyl)-ATP + H2O = 1-(5-phospho-beta-D-ribosyl)-5'-AMP + diphosphate + H(+) [RHEA:22828]
Step 4 of 9: 1-(5-phosphoribosyl)-5-[(5-phosphoribosylamino)methylideneamino]imidazole-4-carboxamide isomerase (EC 5.3.1.16). Genes: hisA (FE263_07190, A0A5R9J6F1)
  1-(5-phospho-beta-D-ribosyl)-5-[(5-phospho-beta-D-ribosylamino)methylideneamino]imidazole-4-carboxamide = 5-[(5-phospho-1-deoxy-D-ribulos-1-ylimino)methylamino]-1-(5-phospho-beta-D-ribosyl)imidazole-4-carboxamide [RHEA:15469]
Step 5 of 9: imidazole glycerol-phosphate synthase (EC 4.3.2.10). Genes: hisF (FE263_07185, A0A5R9J893)
  5-[(5-phospho-1-deoxy-D-ribulos-1-ylimino)methylamino]-1-(5-phospho-beta-D-ribosyl)imidazole-4-carboxamide + L-glutamine = D-erythro-1-(imidazol-4-yl)glycerol 3-phosphate + 5-amino-1-(5-phospho-beta-D-ribosyl)imidazole-4-carboxamide + L-glutamate + H(+) [RHEA:24793]
Step 5 of 9: imidazole glycerol-phosphate synthase (EC 4.3.2.10); glutaminase (EC 3.5.1.2). Genes: hisH (FE263_07200, A0A5R9JH29)
  5-[(5-phospho-1-deoxy-D-ribulos-1-ylimino)methylamino]-1-(5-phospho-beta-D-ribosyl)imidazole-4-carboxamide + L-glutamine = D-erythro-1-(imidazol-4-yl)glycerol 3-phosphate + 5-amino-1-(5-phospho-beta-D-ribosyl)imidazole-4-carboxamide + L-glutamate + H(+) [RHEA:24793]
  L-glutamine + H2O = L-glutamate + NH4(+) [RHEA:15889]
Step 6 of 9: imidazoleglycerol-phosphate dehydratase (EC 4.2.1.19). Genes: hisB (FE263_07210, A0A5R9J9D5)
  D-erythro-1-(imidazol-4-yl)glycerol 3-phosphate = 3-(imidazol-4-yl)-2-oxopropyl phosphate + H2O [RHEA:11040]
Step 7 of 9: histidinol-phosphate transaminase (EC 2.6.1.9). Genes: hisC (FE263_12685, A0A5R9J2X5)
  L-histidinol phosphate + 2-oxoglutarate = 3-(imidazol-4-yl)-2-oxopropyl phosphate + L-glutamate [RHEA:23744]
Step 9 of 9: histidinol dehydrogenase (EC 1.1.1.23). Genes: hisD (FE263_09260, A0A5R9J7H2)
  L-histidinol + 2 NAD(+) + H2O = L-histidine + 2 NADH + 3 H(+) [RHEA:20641]

Not placed at a step:
Other members. Genes: hisZ (FE263_17430, A0A5R9J171)
